Coenzyme metabolism > iron-sulfur cluster assembly machinery
Olea europaea, MapMan bin assignment (PLAZA 5.0)

Identifier: 7.11
Parent bin: Coenzyme metabolism
Child terms with annotated genes: Coenzyme metabolism > iron-sulfur cluster assembly machinery > plastidial SUF system (18); Coenzyme metabolism > iron-sulfur cluster assembly machinery > mitochondrial ISC system (26); Coenzyme metabolism > iron-sulfur cluster assembly machinery > cytosolic CIA system (11)

Coenzyme metabolism > iron-sulfur cluster assembly machinery > plastidial SUF system (18):
Oeu000129.1 Oeu000378.3 Oeu002728.1 Oeu004408.1 Oeu013437.1 Oeu026217.2 Oeu027798.1 Oeu028364.1 Oeu033892.1 Oeu036497.1 Oeu039396.1 Oeu044096.1 Oeu044097.1 Oeu045933.1 Oeu049427.2 Oeu053370.1 Oeu056020.2 Oeu062745.2

Coenzyme metabolism > iron-sulfur cluster assembly machinery > mitochondrial ISC system (26):
- Oeu010514.1
- Oeu030507.2
- Oeu024811.2
- Oeu026966.2
- Oeu016511.2
- Oeu023896.3
- Oeu040834.1
- Oeu054399.2
- Oeu034744.1
- Oeu010202.1
- Oeu035996.1
- Oeu037169.1
- Oeu005644.2
- Oeu045017.1
- Oeu030509.1
- Oeu036601.1
- Oeu033796.1
- Oeu034745.1
- Oeu025479.1
- Oeu014205.1
- Oeu026593.1
- Oeu057356.2
- Oeu020166.1
- Oeu052950.1
- Oeu022318.1
- Oeu014312.1

Coenzyme metabolism > iron-sulfur cluster assembly machinery > cytosolic CIA system (11):
Oeu056927.1, Oeu017090.1, Oeu017119.1, Oeu012599.1, Oeu058762.1, Oeu030104.1, Oeu057036.1, Oeu042207.1, Oeu047201.1, Oeu045722.3, Oeu009219.1
